Carbohydrate-active enzymes of one genome, by CAZy family (locus or protein name [GenBank protein]).
Glycoside Hydrolases (GH) in 50 proteins; GlycosylTransferases (GT) in 22 proteins; Polysaccharide Lyases (PL) in 2 proteins; Carbohydrate Esterases (CE) in 3 proteins; Auxiliary Activitys (AA) in 2 proteins; Carbohydrate-Binding Modules (CBM) in 8 proteins

GH1 (8): FZP47_04080 (AscB) [QEN51840.1]; FZP47_08565 [QEN52662.1]; FZP47_08350 [QEN52625.1]; FZP47_10405 [QEN52989.1]; FZP47_01545 [QEN51382.1]; FZP47_02890 [QEN51621.1]; FZP47_00210 (LacG) [QEN51131.1]; FZP47_03020 [QEN51643.1]
GH2 (1): FZP47_05795 [QEN52154.1]
GH4 (3): FZP47_05455 [QEN52092.1]; FZP47_13295 [QEN53531.1]; FZP47_04075 [QEN51839.1]
GH13 (5): FZP47_06640 [QEN52312.1]; FZP47_02160 (TreC) [QEN51496.1]; FZP47_01760 [QEN51422.1]; FZP47_13265 (GtfA) [QEN53525.1]; FZP47_13270 (fragment) [QEN53526.1]
GH18+CBM5 (1): FZP47_03500 [QEN51731.1]
GH23 (1): FZP47_08230 [QEN52603.1]
GH28 (2): FZP47_11405 [QEN53173.1]; FZP47_11375 [QEN53169.1]
GH32 (2): FZP47_13390 [QEN53546.1]; FZP47_01440 [QEN51364.1]
GH35 (1): FZP47_10935 [QEN53090.1]
GH36 (3): FZP47_05790 [QEN52153.1]; FZP47_13275 [QEN53527.1]; FZP47_12795 [QEN53452.1]
GH38 (2): FZP47_12315 [QEN53320.1]; FZP47_11495 [QEN53189.1]
GH43 (1): FZP47_10675 [QEN53040.1]
GH53+CBM61 (1): FZP47_00225 [QEN51134.1]
GH65 (2): FZP47_01970 [QEN51461.1]; FZP47_13540 [QEN53567.1]
GH73 (4): FZP47_07715 [QEN52506.1]; FZP47_12205 [QEN53300.1]; FZP47_12200 [QEN53299.1]; FZP47_02120 [QEN51488.1]
GH73+CBM50 (1): FZP47_07115 [QEN52401.1]
GH73+CBM50+CBM50+CBM50+CBM50+CBM50+CBM50 (1): FZP47_11605 [QEN53210.1]
GH88 (2): FZP47_10930 [QEN53089.1]; FZP47_04900 [QEN51986.1]
GH92 (1): FZP47_11510 [QEN53192.1]
GH105 (1): FZP47_01065 [QEN51295.1]
GH125 (1): FZP47_11500 [QEN53190.1]
GH154 (1): FZP47_10945 [QEN53092.1]
GH170 (3): FZP47_03115 [QEN51662.1]; FZP47_07185 [QEN52415.1]; FZP47_02905 [QEN51624.1]
GHnc (1): FZP47_04765 [QEN51966.1]
GT2 (9): FZP47_09145 [QEN52757.1]; FZP47_09125 [QEN52753.1]; FZP47_01270 [QEN51335.1]; FZP47_09215 [QEN52771.1]; FZP47_04230 [QEN51868.1]; FZP47_02705 [QEN51590.1]; FZP47_04225 [QEN51867.1]; FZP47_06670 [QEN52317.1]; FZP47_09205 [QEN52769.1]
GT2+GT2 (1): FZP47_09155 [QEN52759.1]
GT4 (2): FZP47_08940 [QEN52716.1]; FZP47_08935 [QEN52715.1]
GT8 (2): FZP47_06235 [QEN52235.1]; FZP47_06240 [QEN52236.1]
GT28 (1): FZP47_09380 (MurG) [QEN52801.1]
GT51 (3): FZP47_04020 [QEN51829.1]; FZP47_11480 [QEN53186.1]; FZP47_07070 [QEN52392.1]
GT119 (3): FZP47_07510 [QEN52469.1]; FZP47_06405 [QEN52266.1]; FZP47_02735 [QEN51595.1]
GTnc (1): FZP47_09210 [QEN52770.1]
PL8 (1): FZP47_10870 [QEN53077.1]
PL9 (1): FZP47_02600 [QEN51572.1]
CE8 (1): FZP47_11395 (fragment) [QEN53172.1]
CE9 (1): FZP47_07785 (NagA) [QEN52519.1]
CE12 (1): FZP47_11460 [QEN53182.1]
AA10 (2): FZP47_09015 [QEN52731.1]; FZP47_10205 [QEN52950.1]
CBM34+GH13 (1): FZP47_06495 [QEN52283.1]
CBM50 (3): FZP47_07820 [QEN52524.1]; FZP47_02410 [QEN51537.1]; FZP47_07380 [QEN52449.1]

This is Enterococcus faecium DMEA02.